alpha-Linolenic acid metabolism - Campylobacter upsaliensis
KEGG pathway cux00592
Organism: Campylobacter upsaliensis (Prokaryotes > Bacteria > Campylobacterota > Campylobacter)
Projected from a reference pathway through KEGG orthologs, so not all of it need apply to this organism.
Class: Metabolism > Lipid metabolism

Reactions
Phosphatidylcholine => (9Z,12Z,15Z)-Octadecatrienoic acid. Phosphatidylcholine + H2O <=> 1-Acyl-sn-glycero-3-phosphocholine + (9Z,12Z,15Z)-Octadecatrienoic acid (R07859, EC 3.1.1.4). Catalysed by phospholipase A1/A2: pldA (CUP3940_1009).
Phosphatidylcholine => (9Z,12Z,15Z)-Octadecatrienoic acid. Phosphatidylcholine + H2O <=> 2-Acyl-sn-glycero-3-phosphocholine + (9Z,12Z,15Z)-Octadecatrienoic acid (R07860, EC 3.1.1.32). Catalysed by phospholipase A1/A2: pldA.
